MapMan bin: Secondary metabolism > terpenoids > carotenoid biosynthesis > xanthophylls > zeaxanthin epoxidase (ZEP)
Species: Beta vulgaris subsp. vulgaris
Database: MapMan bin assignment (MapMan store resource 534)
Identifier: 9.1.6.2.3
Parent bin: Secondary metabolism > terpenoids > carotenoid biosynthesis > xanthophylls

Genes assigned to this bin (1):
- bv_003210_fkxn
